Glycine cleavage in Celerinatantimonas diazotrophica

Genome GCF_914590485.1 (Gammaproteobacteria); 5 of 5 orthologous groups present.

- GcvP1, Glycine cleavage system protein P (pyridoxal-binding), N-terminal domain (COG0403; EC 1.4.4.2): LDO33_RS15045 (WP_131912606.1, 955 aa)
  N(6)-[(R)-lipoyl]-L-lysyl-[glycine-cleavage complex H protein] + glycine + H(+) = N(6)-[(R)-S(8)-aminomethyldihydrolipoyl]-L-lysyl-[glycine-cleavage complex H protein] + CO2
- GcvP2, Glycine cleavage system protein P (pyridoxal-binding), C-terminal domain (COG1003; EC 1.4.4.2): LDO33_RS15045 (WP_131912606.1, 955 aa)
  N(6)-[(R)-lipoyl]-L-lysyl-[glycine-cleavage complex H protein] + glycine + H(+) = N(6)-[(R)-S(8)-aminomethyldihydrolipoyl]-L-lysyl-[glycine-cleavage complex H protein] + CO2
- GcvT, Glycine cleavage system protein T (aminomethyltransferase) (COG0404; EC 2.1.2.10): LDO33_RS15055 (WP_131912604.1, 362 aa)
  N(6)-[(R)-S(8)-aminomethyldihydrolipoyl]-L-lysyl-[protein] + (6S)-5,6,7,8-tetrahydrofolate = N(6)-[(R)-dihydrolipoyl]-L-lysyl-[protein] + (6R)-5,10-methylene-5,6,7,8-tetrahydrofolate + NH4(+)
- GcvH, Glycine cleavage system protein H (lipoate-binding) (COG0509): LDO33_RS15050 (WP_131912605.1, 131 aa)
- Lpd, Dihydrolipoyl dehydrogenase (COG1249; EC 1.8.1.4): LDO33_RS02820 (WP_131914071.1, 453 aa), LDO33_RS14845 (WP_131912645.1, 666 aa), LDO33_RS15605 (WP_131912510.1, 475 aa)
  N(6)-[(R)-dihydrolipoyl]-L-lysyl-[protein] + NAD(+) = N(6)-[(R)-lipoyl]-L-lysyl-[protein] + NADH + H(+)
